Nitrate reduction (denitrification) in Thiobacillus denitrificans ATCC 25259

Class: Nitrogen metabolism. Proteins placed by automatic annotation (unreviewed entries).

Sub-pathway: dinitrogen from nitrate
Step 2 of 4: nitrite reductase (NO-forming) (EC 1.7.2.1). Genes: Tbd_1324 (Q3SJ90)
  nitric oxide + Fe(III)-[cytochrome c] + H2O = Fe(II)-[cytochrome c] + nitrite + 2 H(+) [RHEA:15233]
Step 4 of 4: nitrous-oxide reductase (EC 1.7.2.4). Genes: nosZ (Tbd_1389, Q3SJ28)
  N2 + 2 Fe(III)-[cytochrome c] + H2O = nitrous oxide + 2 Fe(II)-[cytochrome c] + 2 H(+) [RHEA:43108]
